A KEGG organism pathway
Organism: Dyella caseinilytica (Prokaryotes > Bacteria > other Gammaproteobacteria > Dyella)
Projected from a reference pathway through KEGG orthologs, so not all of it need apply to this organism.

## Reaction sequence 1 (genes listed for only part of it)
(1) D-Erythrose 4-phosphate <=> 4-Phospho-D-erythronate. Reaction R01825. No gene is listed for this step.
(2) 4-Phospho-D-erythronate <=> 2-Oxo-3-hydroxy-4-phosphobutanoate. Reaction R04210. No gene is listed for this step.
(3) 2-Oxo-3-hydroxy-4-phosphobutanoate <=> O-Phospho-4-hydroxy-L-threonine. O-Phospho-4-hydroxy-L-threonine + 2-Oxoglutarate <=> 2-Oxo-3-hydroxy-4-phosphobutanoate + L-Glutamate (R05085, EC 2.6.1.52). Catalysed by phosphoserine aminotransferase: serC (ISN74_10705).
(4) O-Phospho-4-hydroxy-L-threonine => 2-Amino-3-oxo-4-phosphonooxybutyrate. O-Phospho-4-hydroxy-L-threonine + NAD+ <=> 2-Amino-3-oxo-4-phosphonooxybutyrate + NADH + H+ (R05681, EC 1.1.1.262). Catalysed by 4-hydroxythreonine-4-phosphate dehydrogenase: pdxA (ISN74_02465).
(5) 2-Amino-3-oxo-4-phosphonooxybutyrate => 3-Amino-2-oxopropyl phosphate. 2-Amino-3-oxo-4-phosphonooxybutyrate <=> 3-Amino-2-oxopropyl phosphate + CO2 (R07406, EC 1.1.1.262). Catalysed by 4-hydroxythreonine-4-phosphate dehydrogenase: pdxA.
(6) 3-Amino-2-oxopropyl phosphate => Pyridoxine phosphate. 3-Amino-2-oxopropyl phosphate + 1-Deoxy-D-xylulose 5-phosphate <=> Pyridoxine phosphate + Orthophosphate + 2 H2O (R05838, EC 2.6.99.2). Catalysed by pyridoxine 5-phosphate synthase: ISN74_20605.
(7) Pyridoxine phosphate => Pyridoxal phosphate. Pyridoxine phosphate + Oxygen <=> Hydrogen peroxide + Pyridoxal phosphate (R00278, EC 1.4.3.5). Catalysed by pyridoxamine 5'-phosphate oxidase: pdxH (ISN74_03785).

## Further reactions
  O-Phospho-4-hydroxy-L-threonine => 4-Hydroxy-L-threonine. O-Phospho-4-hydroxy-L-threonine + H2O <=> 4-Hydroxy-L-threonine + Orthophosphate (R05086, EC 4.2.3.1). Catalysed by threonine synthase: thrC (ISN74_18900).
  Pyridoxine <=> Pyridoxal. Pyridoxine + NADP+ <=> Pyridoxal + NADPH + H+ (R01708, EC 1.1.1.65). Catalysed by pyridoxine 4-dehydrogenase: ISN74_00290, ISN74_02015.
  Pyridoxine <=> Pyridoxal. Pyridoxine + Oxygen <=> Pyridoxal + Hydrogen peroxide (R01711, EC 1.4.3.5). Catalysed by pyridoxamine 5'-phosphate oxidase: pdxH.
  Pyridoxamine phosphate => Pyridoxal phosphate. Pyridoxamine phosphate + H2O + Oxygen <=> Pyridoxal phosphate + Ammonia + Hydrogen peroxide (R00277, EC 1.4.3.5). Catalysed by pyridoxamine 5'-phosphate oxidase: pdxH.
  Pyridoxamine <=> Pyridoxal. Pyridoxamine + H2O + Oxygen <=> Pyridoxal + Ammonia + Hydrogen peroxide (R01710, EC 1.4.3.5). Catalysed by pyridoxamine 5'-phosphate oxidase: pdxH.

## Compounds on the reference map, across all species
Pyridoxal phosphate; L-Glutamine; D-Ribose 5-phosphate; D-Glyceraldehyde 3-phosphate; Succinate semialdehyde; Pyridoxal; Glycolaldehyde; D-Erythrose 4-phosphate; Pyridoxine; Pyridoxamine; Pyridoxine phosphate; Pyridoxamine phosphate; 4-Pyridoxate; 4-Pyridoxolactone; 2-(Acetamidomethylene)succinate; 3-Hydroxy-2-methylpyridine-5-carboxylate; 4-Phospho-D-erythronate; 2-(Hydroxymethyl)-4-oxobutanoate; 3-Hydroxy-2-methylpyridine-4,5-dicarboxylate; 2-(Hydroxymethyl)-3-(acetamidomethylene)succinate; 3-Hydroxy-4-hydroxymethyl-2-methylpyridine-5-carboxylate; 2-Methyl-3-hydroxy-5-formylpyridine-4-carboxylate; Isopyridoxal; 5-Pyridoxolactone; 2-Oxo-3-hydroxy-4-phosphobutanoate; O-Phospho-4-hydroxy-L-threonine; 4-Hydroxy-L-threonine; 2-Amino-3-oxo-4-phosphonooxybutyrate; 3-Amino-2-oxopropyl phosphate

This pathway is Vitamin B6 metabolism - Dyella caseinilytica.
KEGG pathway dcs00750
Class: Metabolism > Metabolism of cofactors and vitamins

## Related pathways
  Glycolysis / Gluconeogenesis; Pentose phosphate pathway; Glyoxylate and dicarboxylate metabolism; Butanoate metabolism; Thiamine metabolism
